Porphyrin metabolism - Aeromonas allosaccharophila
KEGG pathway aall00860
Organism: Aeromonas allosaccharophila (Prokaryotes > Bacteria > other Gammaproteobacteria > Aeromonas)
Derived from the reference map by orthology, which does not show that the pathway is active here.
Class: Metabolism > Metabolism of cofactors and vitamins

Porphyrins are a group of chemical compounds with the backbone ring structure consisting of four linked pyrrole units. Metal complexes of porphyrins, as well as those of corrinoids with the one-carbon shorter ring structure, play important biological roles. They include iron-containing heme, magnesium-containing chlorophyll, nickel-containing coenzyme F430 and cobalt-containing cobamide (such as vitamin B12 coenzyme) as shown in this map.

## Heme biosynthesis, plants and bacteria, glutamate => heme (module M00121, complete in this genome)
1. L-Glutamate => L-Glutamyl-tRNA(Glu). tRNA(Glu) + L-Glutamate + ATP <=> L-Glutamyl-tRNA(Glu) + Diphosphate + AMP (R05578, EC 6.1.1.17). Catalysed by glutamyl-tRNA synthetase: gltX (I6G90_19910).
2. L-Glutamyl-tRNA(Glu) => (S)-4-Amino-5-oxopentanoate. L-Glutamyl-tRNA(Glu) + NADPH + H+ <=> (S)-4-Amino-5-oxopentanoate + tRNA(Glu) + NADP+ (R04109, EC 1.2.1.70). Catalysed by glutamyl-tRNA reductase: hemA (I6G90_10435).
3. (S)-4-Amino-5-oxopentanoate => 5-Aminolevulinate. 5-Aminolevulinate <=> (S)-4-Amino-5-oxopentanoate (R02272, EC 5.4.3.8). Catalysed by glutamate-1-semialdehyde 2,1-aminomutase: hemL (I6G90_18215).
4. 5-Aminolevulinate => Porphobilinogen. 2 5-Aminolevulinate <=> Porphobilinogen + 2 H2O (R00036, EC 4.2.1.24). Catalysed by porphobilinogen synthase: hemB (I6G90_16125).
5. Porphobilinogen => Hydroxymethylbilane. 4 Porphobilinogen + H2O <=> Hydroxymethylbilane + 4 Ammonia (R00084, EC 2.5.1.61). Catalysed by hydroxymethylbilane synthase: hemC (I6G90_14305).
6. Hydroxymethylbilane => Uroporphyrinogen III. Hydroxymethylbilane <=> Uroporphyrinogen III + H2O (R03165, EC 4.2.1.75). Catalysed by uroporphyrinogen-III synthase: I6G90_14310.
7. Uroporphyrinogen III => Coproporphyrinogen III. Uroporphyrinogen III <=> Coproporphyrinogen III + 4 CO2 (R03197, EC 4.1.1.37). Catalysed by uroporphyrinogen decarboxylase: hemE (I6G90_20270).
8. Coproporphyrinogen III => Protoporphyrinogen IX. Coproporphyrinogen III + Oxygen <=> Protoporphyrinogen IX + 2 CO2 + 2 H2O (R03220, EC 1.3.3.3). Catalysed by coproporphyrinogen III oxidase: hemF (I6G90_17010). Alternatively: Coproporphyrinogen III + 2 S-Adenosyl-L-methionine <=> Protoporphyrinogen IX + 2 CO2 + 2 L-Methionine + 2 5'-Deoxyadenosine (R06895, EC 1.3.98.3). Catalysed by oxygen-independent coproporphyrinogen III oxidase: hemN (I6G90_17045).
9. Protoporphyrinogen IX => Protoporphyrin. Protoporphyrinogen IX + 3 Quinone <=> Protoporphyrin + 3 Hydroquinone (R09489, EC 1.3.5.3). Catalysed by menaquinone-dependent protoporphyrinogen oxidase: hemG (I6G90_16375).
10. Protoporphyrin => Heme. Protoporphyrin + Fe2+ <=> Heme + 2 H+ (R00310, EC 4.98.1.1). Catalysed by protoporphyrin/coproporphyrin ferrochelatase: hemH (I6G90_06945).

## Siroheme biosynthesis, glutamyl-tRNA => siroheme (module M00846, complete in this genome)
1. L-Glutamyl-tRNA(Glu) => (S)-4-Amino-5-oxopentanoate. Reaction R04109 (hemA), as in step 2 of module M00121.
2. (S)-4-Amino-5-oxopentanoate => 5-Aminolevulinate. Reaction R02272 (hemL), as in step 3 of module M00121.
3. 5-Aminolevulinate => Porphobilinogen. Reaction R00036 (hemB), as in step 4 of module M00121.
4. Porphobilinogen => Hydroxymethylbilane. Reaction R00084 (hemC), as in step 5 of module M00121.
5. Hydroxymethylbilane => Uroporphyrinogen III. Reaction R03165 (I6G90_14310), as in step 6 of module M00121.
6. Uroporphyrinogen III => Precorrin 2. 2 S-Adenosyl-L-methionine + Uroporphyrinogen III <=> 2 S-Adenosyl-L-homocysteine + Precorrin 2 (R03194, EC 2.1.1.107). Catalysed by uroporphyrin-III C-methyltransferase / precorrin-2 dehydrogenase / sirohydrochlorin ferrochelatase: cobA (I6G90_12525), cobA (I6G90_15295); uroporphyrin-III C-methyltransferase: I6G90_14315.
7. Precorrin 2 => Sirohydrochlorin. Precorrin 2 + NAD+ <=> Sirohydrochlorin + NADH + H+ (R03947, EC 1.3.1.76). Catalysed by uroporphyrin-III C-methyltransferase / precorrin-2 dehydrogenase / sirohydrochlorin ferrochelatase: cobA.
8. Sirohydrochlorin => Siroheme. Siroheme + 2 H+ <=> Fe2+ + Sirohydrochlorin (R02864, EC 4.99.1.4). Catalysed by uroporphyrin-III C-methyltransferase / precorrin-2 dehydrogenase / sirohydrochlorin ferrochelatase: cobA.

## Further reactions
Cob(II)yrinate a,c diamide => Adenosyl cobyrinate a,c diamide. 2 ATP + 2 Cob(II)yrinate a,c diamide + [Reduced NADPH---hemoprotein reductase] <=> 2 Triphosphate + 2 Adenosyl cobyrinate a,c diamide + [Oxidized NADPH---hemoprotein reductase] (R12184, EC 2.5.1.17). Catalysed by cob(I)alamin adenosyltransferase: I6G90_03565, I6G90_15150.
Adenosyl cobyrinate hexaamide => Adenosyl cobinamide. ATP + Adenosyl cobyrinate hexaamide + (R)-1-Aminopropan-2-ol <=> ADP + Orthophosphate + Adenosyl cobinamide (R07302, EC 6.3.1.10). Catalysed by adenosylcobinamide-phosphate synthase: I6G90_07860.
Adenosyl cobyrinate hexaamide => Adenosyl cobinamide phosphate. Adenosyl cobyrinate hexaamide + D-1-Aminopropan-2-ol O-phosphate + ATP <=> Adenosyl cobinamide phosphate + ADP + Orthophosphate (R06529, EC 6.3.1.10). Catalysed by adenosylcobinamide-phosphate synthase: I6G90_07860.
Coproporphyrin III => Fe-coproporphyrin III. Fe-coproporphyrin III + 2 H+ <=> Coproporphyrin III + Fe2+ (R11329, EC 4.99.1.9). Catalysed by protoporphyrin/coproporphyrin ferrochelatase: hemH.
Cob(I)yrinate a,c diamide => Adenosyl cobyrinate a,c diamide. Cob(I)yrinate a,c diamide + ATP <=> Adenosyl cobyrinate a,c diamide + Triphosphate (R05220, EC 2.5.1.17). Catalysed by cob(I)alamin adenosyltransferase: I6G90_03565, I6G90_15150.
Uroporphyrinogen I => Coproporphyrinogen I. Uroporphyrinogen I <=> Coproporphyrinogen I + 4 CO2 (R04972, EC 4.1.1.37). Catalysed by uroporphyrinogen decarboxylase: hemE.
Fe2+ => Fe3+. Oxygen + 4 Fe2+ + 4 H+ <=> 4 Fe3+ + 2 H2O (R00078, EC 1.16.3.1). Catalysed by bacterioferritin: bfr (I6G90_13375).
Heme => Biliverdin-IX-delta + Fe2+. Heme + 3 Reduced acceptor + 3 Oxygen <=> Biliverdin-IX-delta + CO + Fe2+ + 3 Acceptor + 3 H2O (R11816, EC 1.14.99.58). Catalysed by heme oxygenase (biliverdin-IX-beta and delta-forming): hutZ (I6G90_20750).
Heme => Biliverdin-IX-beta + Fe2+. Heme + 3 Reduced acceptor + 3 Oxygen <=> Biliverdin-IX-beta + CO + Fe2+ + 3 Acceptor + 3 H2O (R11817, EC 1.14.99.58). Catalysed by heme oxygenase (biliverdin-IX-beta and delta-forming): hutZ.
Cob(I)alamin => Cobamide coenzyme. ATP + Cob(I)alamin <=> Triphosphate + Cobamide coenzyme (R01492, EC 2.5.1.17). Catalysed by cob(I)alamin adenosyltransferase: I6G90_03565, I6G90_15150.
Cobinamide => Adenosyl cobinamide. ATP + Cobinamide <=> Triphosphate + Adenosyl cobinamide (R07268, EC 2.5.1.17). Catalysed by cob(I)alamin adenosyltransferase: I6G90_03565, I6G90_15150.

## Modules complete in this genome
Heme biosynthesis, plants and bacteria, glutamate => heme (M00121)
Siroheme biosynthesis, glutamyl-tRNA => siroheme (M00846)
